DTTP biosynthesis in Pseudomonas spelaei

Class: Pyrimidine metabolism. Proteins placed by automatic annotation (unreviewed entries).

Member: thymidylate synthase (EC 2.1.1.45). Genes: thyA (GNF76_13670, A0A6I3WFR1)
  dUMP + (6R)-5,10-methylene-5,6,7,8-tetrahydrofolate = 7,8-dihydrofolate + dTMP [RHEA:12104]
